Organism: Gigaspora margarita. Proteins placed by automatic annotation (unreviewed entries).

Sub-pathway: L-kynurenine from L-tryptophan
Step 2 of 2: arylformamidase (EC 3.5.1.9). Genes: F8M41_002921 (A0A8H4AYB5)
  N-formyl-L-kynurenine + H2O = L-kynurenine + formate + H(+) [RHEA:13009]

Pathway: L-tryptophan degradation via kynurenine pathway (amino-acid degradation) in Gigaspora margarita.
